L-histidine biosynthesis in Zavarzinia aquatilis

Class: Amino-acid biosynthesis. Proteins placed by automatic annotation (unreviewed entries).

Sub-pathway: L-histidine from 5-phospho-alpha-D-ribose 1-diphosphate
Step 1 of 9: ATP phosphoribosyltransferase (EC 2.4.2.17). Genes: hisG (DKG74_06330, A0A317EDT5)
  1-(5-phospho-beta-D-ribosyl)-ATP + diphosphate = 5-phospho-alpha-D-ribose 1-diphosphate + ATP [RHEA:18473]
Step 2 of 9: phosphoribosyl-ATP diphosphatase (EC 3.6.1.31). Genes: hisE (DKG74_11595, A0A317EBD5)
  1-(5-phospho-beta-D-ribosyl)-ATP + H2O = 1-(5-phospho-beta-D-ribosyl)-5'-AMP + diphosphate + H(+) [RHEA:22828]
Step 3 of 9: phosphoribosyl-AMP cyclohydrolase (EC 3.5.4.19); phosphoribosyl-ATP diphosphatase (EC 3.6.1.31). Genes: hisI (DKG74_13840, A0A317E568)
  1-(5-phospho-beta-D-ribosyl)-5'-AMP + H2O = 1-(5-phospho-beta-D-ribosyl)-5-[(5-phospho-beta-D-ribosylamino)methylideneamino]imidazole-4-carboxamide [RHEA:20049]
  1-(5-phospho-beta-D-ribosyl)-ATP + H2O = 1-(5-phospho-beta-D-ribosyl)-5'-AMP + diphosphate + H(+) [RHEA:22828]
Step 4 of 9: 1-(5-phosphoribosyl)-5-[(5-phosphoribosylamino)methylideneamino]imidazole-4-carboxamide isomerase (EC 5.3.1.16). Genes: hisA (DKG74_11605, A0A317E6P8)
  1-(5-phospho-beta-D-ribosyl)-5-[(5-phospho-beta-D-ribosylamino)methylideneamino]imidazole-4-carboxamide = 5-[(5-phospho-1-deoxy-D-ribulos-1-ylimino)methylamino]-1-(5-phospho-beta-D-ribosyl)imidazole-4-carboxamide [RHEA:15469]
Step 5 of 9: imidazole glycerol-phosphate synthase (EC 4.3.2.10). Genes: hisF (DKG74_11600, A0A317E8D1)
  5-[(5-phospho-1-deoxy-D-ribulos-1-ylimino)methylamino]-1-(5-phospho-beta-D-ribosyl)imidazole-4-carboxamide + L-glutamine = D-erythro-1-(imidazol-4-yl)glycerol 3-phosphate + 5-amino-1-(5-phospho-beta-D-ribosyl)imidazole-4-carboxamide + L-glutamate + H(+) [RHEA:24793]
Step 5 of 9: imidazole glycerol-phosphate synthase (EC 4.3.2.10); glutaminase (EC 3.5.1.2). Genes: hisH (DKG74_11610, A0A317E675)
  5-[(5-phospho-1-deoxy-D-ribulos-1-ylimino)methylamino]-1-(5-phospho-beta-D-ribosyl)imidazole-4-carboxamide + L-glutamine = D-erythro-1-(imidazol-4-yl)glycerol 3-phosphate + 5-amino-1-(5-phospho-beta-D-ribosyl)imidazole-4-carboxamide + L-glutamate + H(+) [RHEA:24793]
  L-glutamine + H2O = L-glutamate + NH4(+) [RHEA:15889]
Step 6 of 9: imidazoleglycerol-phosphate dehydratase (EC 4.2.1.19). Genes: hisB (DKG74_11620, A0A317E6H5)
  D-erythro-1-(imidazol-4-yl)glycerol 3-phosphate = 3-(imidazol-4-yl)-2-oxopropyl phosphate + H2O [RHEA:11040]
Step 7 of 9: histidinol-phosphate transaminase (EC 2.6.1.9). Genes: hisC (DKG74_04900, A0A317EDJ2)
  L-histidinol phosphate + 2-oxoglutarate = 3-(imidazol-4-yl)-2-oxopropyl phosphate + L-glutamate [RHEA:23744]
Step 8 of 9: histidinol-phosphatase (EC 3.1.3.15). Genes: hisN (DKG74_11950, A0A317E8Q1)
  L-histidinol phosphate + H2O = L-histidinol + phosphate [RHEA:14465]
Step 9 of 9: histidinol dehydrogenase (EC 1.1.1.23). Genes: hisD (DKG74_06325, A0A317EG87)
  L-histidinol + 2 NAD(+) + H2O = L-histidine + 2 NADH + 3 H(+) [RHEA:20641]

Not placed at a step:
Other members. Genes: hisZ (DKG74_06630, A0A317EDY6)
